Organism: Desulfonispora thiosulfatigenes DSM 11270. Proteins placed by automatic annotation (unreviewed entries).

Sub-pathway: D-glyceraldehyde 3-phosphate and beta-D-fructose 6-phosphate from D-ribose 5-phosphate and D-xylulose 5-phosphate (non-oxidative stage)
Step 2 of 3: transaldolase (EC 2.2.1.2). Genes: tal (SAMN00017405_1143, A0A1W1UYW6)
  D-sedoheptulose 7-phosphate + D-glyceraldehyde 3-phosphate = D-erythrose 4-phosphate + beta-D-fructose 6-phosphate [RHEA:17053]

Pathway: pentose phosphate pathway (carbohydrate degradation) in Desulfonispora thiosulfatigenes DSM 11270.
